Glycolysis / Gluconeogenesis - Helicobacter felistomachi
KEGG pathway hfi00010
Organism: Helicobacter felistomachi (Prokaryotes > Bacteria > Campylobacterota > Helicobacter)
Projected from a reference pathway through KEGG orthologs, so not all of it need apply to this organism.
Only part of this genome's gene assignments is listed here.
Class: Metabolism > Carbohydrate metabolism

[Glycolysis (Embden-Meyerhof pathway), glucose => pyruvate (module M00001, partly present)]
Step 1: alpha-D-Glucose => alpha-D-Glucose 6-phosphate. ATP + alpha-D-Glucose <=> ADP + alpha-D-Glucose 6-phosphate (R01786, EC 2.7.1.2). Catalysed by glucokinase: glk (NHP21005_13950).
Step 2: alpha-D-Glucose 6-phosphate <=> D-Fructose 6-phosphate (R13199, EC 5.3.1.9). Catalysed by glucose-6-phosphate isomerase: pgi (NHP21005_13940).
Step 3: D-Fructose 6-phosphate => D-Fructose 1,6-bisphosphate. Reaction R00756 or R05805.
Step 4: D-Fructose 1,6-bisphosphate <=> Glycerone phosphate + D-Glyceraldehyde 3-phosphate (R01068, EC 4.1.2.13). Catalysed by fructose-bisphosphate aldolase, class II: fba (NHP21005_13140).
Step 5: Glycerone phosphate <=> D-Glyceraldehyde 3-phosphate. D-Glyceraldehyde 3-phosphate <=> Glycerone phosphate (R01015, EC 5.3.1.1). Catalysed by triosephosphate isomerase (TIM): tpiA (NHP21005_08200).
Step 6: D-Glyceraldehyde 3-phosphate <=> 3-Phospho-D-glyceroyl phosphate. D-Glyceraldehyde 3-phosphate + Orthophosphate + NAD+ <=> 3-Phospho-D-glyceroyl phosphate + NADH + H+ (R01061, EC 1.2.1.12). Catalysed by glyceraldehyde 3-phosphate dehydrogenase (phosphorylating): gap (NHP21005_05740), gapAS (NHP21005_16510).
Step 7: 3-Phospho-D-glyceroyl phosphate <=> 3-Phospho-D-glycerate. ATP + 3-Phospho-D-glycerate <=> ADP + 3-Phospho-D-glyceroyl phosphate (R01512, EC 2.7.2.3). Catalysed by phosphoglycerate kinase: pgk (NHP21005_05750).
Step 8: 3-Phospho-D-glycerate <=> 2-Phospho-D-glycerate. 2-Phospho-D-glycerate <=> 3-Phospho-D-glycerate (R01518, EC 5.4.2.12). Catalysed by 2,3-bisphosphoglycerate-independent phosphoglycerate mutase: pgm (NHP21005_13680).
Step 9: 2-Phospho-D-glycerate <=> Phosphoenolpyruvate. 2-Phospho-D-glycerate <=> Phosphoenolpyruvate + H2O (R00658, EC 4.2.1.11). Catalysed by enolase 1/2/3: eno (NHP21005_01720).
Step 10: Phosphoenolpyruvate => Pyruvate. Reaction R00200.

[Further reactions]
  D-Fructose 1,6-bisphosphate => D-Fructose 6-phosphate. D-Fructose 1,6-bisphosphate + H2O <=> D-Fructose 6-phosphate + Orthophosphate (R00762, EC 3.1.3.11). Catalysed by fructose-1,6-bisphosphatase I: fbp (NHP21005_13750).
  Pyruvate <=> Acetyl-CoA. 2 Reduced ferredoxin + Acetyl-CoA + CO2 + 2 H+ <=> 2 Oxidized ferredoxin + Pyruvate + CoA (R01196, EC 1.2.7.1, 1.2.7.11). Catalysed by pyruvate ferredoxin oxidoreductase delta subunit: porD (NHP21005_08990); 2-oxoglutarate/2-oxoacid ferredoxin oxidoreductase subunit alpha: oorA (NHP21005_16220); 2-oxoglutarate/2-oxoacid ferredoxin oxidoreductase subunit beta: oorB (NHP21005_16230).
  beta-D-Glucose => beta-D-Glucose 6-phosphate. ATP + beta-D-Glucose <=> ADP + beta-D-Glucose 6-phosphate (R01600, EC 2.7.1.2). Catalysed by glucokinase: glk.
  alpha-D-Glucose 6-phosphate <=> beta-D-Glucose 6-phosphate (R02739, EC 5.3.1.9). Catalysed by glucose-6-phosphate isomerase: pgi.
  alpha-D-Glucose 6-phosphate <=> beta-D-Fructose 6-phosphate (R02740, EC 5.3.1.9). Catalysed by glucose-6-phosphate isomerase: pgi.
  Ethanol <=> Acetaldehyde. Ethanol + NADP+ <=> Acetaldehyde + NADPH + H+ (R00746, EC 1.1.1.2). Catalysed by alcohol dehydrogenase (NADP+): cad_1 (NHP21005_07640), cad_2 (NHP21005_12500).
  D-Glucose 1-phosphate <=> alpha-D-Glucose 6-phosphate (R00959, EC 5.4.2.2). Catalysed by phosphomannomutase / phosphoglucomutase: NHP21005_02000.
